Pathway: Pertussis - Balaenoptera acutorostrata scammoni (minke whale)
KEGG pathway bacu05133
Organism: Balaenoptera acutorostrata scammoni (minke whale) (Eukaryotes > Animals > Mammals > Artiodactyla)
The steps and any description are KEGG's general ones. This genome's genes are matched to them by orthology.
Class: Human Diseases > Infectious disease: bacterial

Pertussis, also known as whooping cough, is an acute respiratory infectious disease caused by a bacteria called Bordetella Pertussis. The characteristic symptoms are paroxysmal cough, inspiratory wheezing and post-tussive vomiting. Following the inhalation of respiratory secretions from an infected individual, bacteria enter the upper respiratory tract and adhere to epithelial cells. Several adhesion factors have been implicated: the filamentous hemagglutinin (FHA), fimbriae, and pertactin (Prn). Pertussis toxin (Ptx) and adenylate cyclase toxin (ACT) have been identified so far as major protein toxins of B. pertussis. PTX is a hexameric AB5-type exotoxin. Catalytic A subunit catalyzes the ADP-ribosylation of the Gi subunits of the heterotrimeric G protein, then inhibits multiple downstream pathways. ACT is able to penetrate the cytoplasmic membrane of host cells and becomes activated through the cleavage and the binding of calmodulin (CaM). Activated ACT converts ATP to cyclic AMP and subverts cellular signaling pathways.

Interactions and regulation (reference wiring, genes placed by orthology):
ATP is linked to RHOA (relation type not given).
RHOA indirectly activates CFL2/CFL1.
Potassium cation is linked to the complex of CASP1 + NLRP3 + PYCARD/LOC102999038 (relation type not given).
The complex of CASP1 + NLRP3 + PYCARD/LOC102999038 activates IL1B.
3',5'-Cyclic AMP is linked to MAPK12 group (MAPK12, MAPK13, MAPK14, 102999798 [P38]) and MAPK1/MAPK3 (relation type not given).
MAPK12 group activates FOS/JUN/103014668 [JUN] by phosphorylation.
MAPK1/MAPK3 activates FOS/JUN/103014668 [JUN] by phosphorylation.
SERPING1 inhibits the complex of C1R + C1S + C1QA/C1QB/C1QC.
The complex of C1R + C1S + C1QA/C1QB/C1QC activates the complex of C4A + C2.
The complex of C4A + C2 indirectly activates C3 and C5.
C4BPA/C4BPB/102997936 [C4BPA] inhibits C4A.
IRF1 induces expression of IL12A/IL12B.
IRF8 induces expression of IL12A/IL12B.
TLR4 activates the complex of MYD88 + TIRAP and TICAM2.
TLR4 indirectly activates MAPK1/MAPK3 and GNAI1/GNAI2/GNAI3 by phosphorylation.
TICAM2 activates TICAM1.
TICAM1 indirectly activates IRF3.
GNAI1/GNAI2/GNAI3 indirectly activates MAPK12 group, MAPK8/MAPK9/MAPK10 and MAPK1/MAPK3 by phosphorylation.
MAPK8/MAPK9/MAPK10 activates FOS/JUN/103014668 [JUN] by phosphorylation.
MYD88 activates the complex of IRAK1 + IRAK4.
The complex of IRAK1 + IRAK4 activates TRAF6.
TRAF6 indirectly activates MAPK12 group and MAPK8/MAPK9/MAPK10 by phosphorylation.
TRAF6 indirectly activates NFKB1/RELA.
NOD1 indirectly activates IL1A/IL1B.
IL1A/IL1B indirectly activates NOS2.

Genes:
ITGA5 (103011640): integrin subunit alpha 5 [K06484]
ITGB1 (103008019): integrin subunit beta 1 [K05719]
ITGAM (103004729): integrin subunit alpha M [K06461]
ITGB2 (103008120): integrin subunit beta 2 [K06464]
CALM1 (103001836): calmodulin 1 [K02183]
CALM2 (103000595): calmodulin 2 [K02183]
CALM3 (103021089): calmodulin 3 [K02183]
CALML4 (102997439): calmodulin like 4 [K02183]
RHOA (103019793): ras homolog family member A [K04513]
CFL2 (103000277): cofilin 2 [K05765]
CFL1 (102998574): cofilin 1 [K05765]
CASP3 (103019939): caspase 3 [K02187; EC 3.4.22.56]
CASP7 (103013605): caspase 7 [K04397; EC 3.4.22.60]
CASP1 (103013120): caspase-1-like [K01370; EC 3.4.22.36]
PYCARD (103004444): PYD and CARD domain containing [K12799]
LOC102999038 (102999038): apoptosis-associated speck-like protein containing a CARD-like [K12799]
NLRP3 (103015934): NLR family pyrin domain containing 3 [K12800]
IL1B (103008438): interleukin 1 beta [K04519]
C1QA (103010752): complement C1q A chain [K03986]
C1QB (103011614): complement C1q B chain [K03987]
C1QC (103011042): complement C1q C chain [K03988]
C1R (103014234): complement C1r [K01330; EC 3.4.21.41]
C1S (103003533): complement C1s [K01331; EC 3.4.21.42]
C2 (103018276): complement C2 [K01332; EC 3.4.21.43]
C4A (103015179): complement C4A (Rodgers blood group) [K03989]
C3 (103011779): complement C3 [K03990]
C5 (103010283): complement C5 [K03994]
SERPING1 (103003290): factor XIIa inhibitor-like [K04001]
C4BPA (103017329): complement component 4 binding protein alpha [K04002]
102997936: zona pellucida sperm-binding protein 3 receptor-like [K04002]
C4BPB (103018361): complement component 4 binding protein beta [K04003]
LY96 (103019322): lymphocyte antigen 96 [K05400]
TLR4 (103015759): toll like receptor 4 [K10160]
CD14 (103003188): CD14 molecule [K04391]
TIRAP (103009631): TIR domain containing adaptor protein [K05403]
MYD88 (103011989): myeloid differentiation primary response 88 [K04729]
IRAK4 (103013107): interleukin 1 receptor associated kinase 4 [K04733; EC 2.7.11.1]
IRAK1 (102998365): interleukin 1 receptor associated kinase 1 [K04730; EC 2.7.11.1]
TRAF6 (103018592): TNF receptor associated factor 6 [K03175; EC 2.3.2.27]
NFKB1 (102999230): nuclear factor kappa B subunit 1 [K02580]
RELA (103019614): RELA proto-oncogene, NF-kB subunit [K04735]
TICAM2 (103005604): toll like receptor adaptor molecule 2 [K05409]
TICAM1 (103012352): toll like receptor adaptor molecule 1 [K05842]
IRF3 (103004904): interferon regulatory factor 3 [K05411]
MAPK12 (103009947): mitogen-activated protein kinase 12 [K04441; EC 2.7.11.24]
102999798: mitogen-activated protein kinase 12-like [K04441; EC 2.7.11.24]
MAPK13 (103002378): mitogen-activated protein kinase 13 [K04441; EC 2.7.11.24]
MAPK14 (103008537): mitogen-activated protein kinase 14 [K04441; EC 2.7.11.24]
MAPK8 (102997603): mitogen-activated protein kinase 8 [K04440; EC 2.7.11.24]
MAPK9 (103007019): mitogen-activated protein kinase 9 [K04440; EC 2.7.11.24]
MAPK10 (103008728): mitogen-activated protein kinase 10 [K04440; EC 2.7.11.24]
MAPK1 (102999619): mitogen-activated protein kinase 1 [K04371; EC 2.7.11.24]
MAPK3 (103002590): mitogen-activated protein kinase 3 [K04371; EC 2.7.11.24]
FOS (102997242): Fos proto-oncogene, AP-1 transcription factor subunit [K04379]
JUN (103001311): transcription factor AP-1-like [K04448]
103014668: transcription factor AP-1-like [K04448]
IL6 (103008558): interleukin 6 [K05405]
IL12A (103003516): interleukin 12A [K05406]
IL12B (103007028): interleukin 12B [K05425]
IL23A (103000924): interleukin 23 subunit alpha [K05426]
TNF (103005897): tumor necrosis factor [K03156]
IL10 (102998666): interleukin 10 [K05443]
IRF1 (103009457): interferon regulatory factor 1 [K09444]
IRF8 (103001790): interferon regulatory factor 8 [K10155]
LOC103013544 (103013544): pulmonary surfactant-associated protein A-like [K10067]
GNAI1 (103017385): G protein subunit alpha i1 [K04630]
GNAI2 (103010531): G protein subunit alpha i2 [K04630]
GNAI3 (103008589): G protein subunit alpha i3 [K04630]
CXCL8 (103006782): C-X-C motif chemokine ligand 8 [K10030]
CXCL6 (103010959): C-X-C motif chemokine ligand 6 [K05506]
NOD1 (103001551): nucleotide-binding oligomerization domain containing 1 [K08727]
IL1A (103008155): interleukin 1 alpha [K04383]
NOS2 (103003780): nitric oxide synthase 2 [K13241; EC 1.14.13.39]

Compounds on the reference map, across all species:
ATP; Calcium cation; Potassium cation; Nicotinate; Lipopolysaccharide; Heparin; 3',5'-Cyclic AMP; Glycolipid; Magnesium sulfate; Lipooligosaccharide

Related pathways:
MAPK signaling pathway; Apoptosis; Complement and coagulation cascades; Toll-like receptor signaling pathway
